A KEGG organism pathway
Organism: Pseudodesulfovibrio sediminis (Prokaryotes > Bacteria > Thermodesulfobacteriota > Pseudodesulfovibrio)
Projected from a reference pathway through KEGG orthologs, so not all of it need apply to this organism.

Reactions
* beta-Alanine <=> 3-Oxopropanoate. beta-Alanine + 2-Oxoglutarate <=> 3-Oxopropanoate + L-Glutamate (R00908, EC 2.6.1.19). Catalysed by 4-aminobutyrate aminotransferase / (S)-3-amino-2-methylpropionate transaminase / 5-aminovalerate transaminase: gabT (PSDVSF_30070).
* beta-Alanine => Pantothenate. ATP + (R)-Pantoate + beta-Alanine <=> AMP + Diphosphate + Pantothenate (R02473, EC 6.3.2.1). Catalysed by pantoate--beta-alanine ligase: panC (PSDVSF_32930).
* L-Aspartate => beta-Alanine. L-Aspartate <=> beta-Alanine + CO2 (R00489, EC 4.1.1.11). Catalysed by aspartate 1-decarboxylase: panD (PSDVSF_32920).
* 5,6-Dihydrouracil <=> 3-Ureidopropionate. 5,6-Dihydrouracil + H2O <=> 3-Ureidopropionate (R02269, EC 3.5.2.2). Catalysed by dihydropyrimidinase: dht (PSDVSF_28220).

Name of this pathway: beta-Alanine metabolism - Pseudodesulfovibrio sediminis
KEGG pathway psef00410
Class: Metabolism > Metabolism of other amino acids
